MapMan bin: Protein biosynthesis > organelle machinery > translation elongation > elongation factor (EF-Tu)
Species: Vanilla planifolia
Database: MapMan bin assignment (PLAZA 5.0)
Identifier: 17.7.4.1
Parent bin: Protein biosynthesis > organelle machinery > translation elongation

Genes assigned to this bin (2):
- HPP92_024686
- HPP92_025317
